# LOC103341820 targets

Organism: Prunus mume
Source: PlantRegMap
Method: promoter scan with the factor's binding motif, no further support

Genes with the motif in their promoter (199):
LOC103318574, LOC103318607, LOC103318637, LOC103318796, LOC103318966, LOC103319390, LOC103319700, LOC103319998, LOC103320031, LOC103320134, LOC103320278, LOC103320306, LOC103320316, LOC103320519, LOC103320731, LOC103320740, LOC103320765, LOC103321044, LOC103321195, LOC103321318, LOC103321482, LOC103321498, LOC103321649, LOC103321848, LOC103321968,
LOC103321995, LOC103322387, LOC103322403, LOC103322444, LOC103322577, LOC103322684, LOC103322735, LOC103322975, LOC103323085, LOC103323098, LOC103323124, LOC103323285, LOC103323338, LOC103323418, LOC103323631, LOC103323681, LOC103323782, LOC103323787, LOC103323926, LOC103323972, LOC103323991, LOC103324373, LOC103324383, LOC103324518, LOC103324569,
LOC103324677, LOC103324885, LOC103325018, LOC103325096, LOC103325167, LOC103325193, LOC103325274, LOC103325513, LOC103325514, LOC103325873, LOC103326082, LOC103326083, LOC103326084, LOC103326127, LOC103326178, LOC103326282, LOC103326318, LOC103326357, LOC103326733, LOC103326765, LOC103326838, LOC103327006, LOC103327633, LOC103327786, LOC103327842,
LOC103328163, LOC103328206, LOC103328220, LOC103328422, LOC103328545, LOC103328722, LOC103328810, LOC103328855, LOC103329002, LOC103329207, LOC103329385, LOC103329418, LOC103329525, LOC103329579, LOC103329581, LOC103329623, LOC103329655, LOC103329714, LOC103329736, LOC103329868, LOC103330070, LOC103330321, LOC103330322, LOC103330327, LOC103330361,
LOC103330460, LOC103330682, LOC103331428, LOC103331873, LOC103331950, LOC103331980, LOC103332124, LOC103332216, LOC103332382, LOC103332486, LOC103332535, LOC103332824, LOC103332863, LOC103332950, LOC103332969, LOC103333118, LOC103333211, LOC103333297, LOC103333568, LOC103333639, LOC103333739, LOC103333928, LOC103333964, LOC103334401, LOC103334484,
LOC103334582, LOC103334584, LOC103334648, LOC103334649, LOC103335056, LOC103335089, LOC103335302, LOC103335441, LOC103335467, LOC103335477, LOC103335531, LOC103335630, LOC103335660, LOC103335668, LOC103336169, LOC103336238, LOC103336283, LOC103336300, LOC103336632, LOC103336705, LOC103336708, LOC103336734, LOC103336998, LOC103337129, LOC103337495,
LOC103337730, LOC103337842, LOC103337979, LOC103338179, LOC103338281, LOC103338432, LOC103338731, LOC103339077, LOC103339163, LOC103339348, LOC103339481, LOC103339506, LOC103339646, LOC103339756, LOC103340128, LOC103340476, LOC103340511, LOC103340628, LOC103340874, LOC103341456, LOC103341926, LOC103342207, LOC103342236, LOC103342280, LOC103342496,
LOC103342516, LOC103342786, LOC103343189, LOC103343300, LOC103343395, LOC103343557, LOC103343687, LOC103343990, LOC103344024, LOC103344123, LOC103344210, LOC103344478, LOC103344617, LOC107880083, LOC107880659, LOC107880722, LOC107881225, LOC107881583, LOC107881611, LOC107881684, LOC107881900, TRNAS-AGA, TRNAS-CGA, TRNAV-AAC
